Pathway: Glycolysis / Gluconeogenesis - Pauljensenia hongkongensis
KEGG pathway phon00010
Organism: Pauljensenia hongkongensis (Prokaryotes > Bacteria > Actinomycetota > Pauljensenia)
Derived from the reference map by orthology, which does not show that the pathway is active here.
Only part of this genome's gene assignments is listed here.
Class: Metabolism > Carbohydrate metabolism

## Reactions
  alpha-D-Glucose => alpha-D-Glucose 6-phosphate. ATP + alpha-D-Glucose <=> ADP + alpha-D-Glucose 6-phosphate (R01786, EC 2.7.1.2). Catalysed by glucokinase: BH719_00355, BH719_08630.
  alpha-D-Glucose 6-phosphate <=> D-Fructose 6-phosphate (R13199, EC 5.3.1.9). Catalysed by glucose-6-phosphate isomerase: BH719_04030.
  D-Fructose 1,6-bisphosphate <=> Glycerone phosphate + D-Glyceraldehyde 3-phosphate (R01068, EC 4.1.2.13). Catalysed by fructose-bisphosphate aldolase, class II: BH719_08450.
  3-Phospho-D-glyceroyl phosphate <=> 3-Phospho-D-glycerate. ATP + 3-Phospho-D-glycerate <=> ADP + 3-Phospho-D-glyceroyl phosphate (R01512, EC 2.7.2.3). Catalysed by phosphoglycerate kinase: BH719_00230.
  Enzyme N6-(dihydrolipoyl)lysine <=> Enzyme N6-(lipoyl)lysine. Enzyme N6-(dihydrolipoyl)lysine + NAD+ <=> Enzyme N6-(lipoyl)lysine + NADH + H+ (R07618, EC 1.8.1.4). Catalysed by dihydrolipoyl dehydrogenase: BH719_00755.
  beta-D-Glucose => beta-D-Glucose 6-phosphate. ATP + beta-D-Glucose <=> ADP + beta-D-Glucose 6-phosphate (R01600, EC 2.7.1.2). Catalysed by glucokinase: BH719_00355, BH719_08630.
  alpha-D-Glucose 6-phosphate <=> beta-D-Glucose 6-phosphate (R02739, EC 5.1.3.15, 5.3.1.9). Catalysed by glucose-6-phosphate 1-epimerase: BH719_03365; glucose-6-phosphate isomerase: BH719_04030.
  alpha-D-Glucose 6-phosphate <=> beta-D-Fructose 6-phosphate (R02740, EC 5.3.1.9). Catalysed by glucose-6-phosphate isomerase: BH719_04030.
  (S)-Lactate <=> Pyruvate. (S)-Lactate + NAD+ <=> Pyruvate + NADH + H+ (R00703, EC 1.1.1.27). Catalysed by L-lactate dehydrogenase: BH719_02080.
  D-Glucose 1-phosphate <=> alpha-D-Glucose 6-phosphate (R00959, EC 5.4.2.2). Catalysed by phosphoglucomutase: BH719_05745.

## Modules complete in this genome
  Glycolysis, core module involving three-carbon compounds (M00002)
